Malonyl-CoA biosynthesis in Cellulophaga lytica DSM 7489

Class: Lipid metabolism. Proteins placed by automatic annotation (unreviewed entries).

Sub-pathway: malonyl-CoA from acetyl-CoA
Step 1 of 1: biotin carboxylase (EC 6.3.4.14). Genes: Celly_1266 (F0RGR5)
  N(6)-biotinyl-L-lysyl-[protein] + hydrogencarbonate + ATP = N(6)-carboxybiotinyl-L-lysyl-[protein] + ADP + phosphate + H(+) [RHEA:13501]
Step 1 of 1: acetyl-CoA carboxytransferase (EC 2.1.3.15). Genes: accD (Celly_0651, F0RB84), accA (Celly_2398, F0RH11)
  N(6)-carboxybiotinyl-L-lysyl-[protein] + acetyl-CoA = N(6)-biotinyl-L-lysyl-[protein] + malonyl-CoA [RHEA:54728]

Not placed at a step:
Other members. Genes: Celly_2420 (F0RHH1)
